DNA replication in Roseimicrobium gellanilyticum

Class: Genetic information processing. Proteins placed by automatic annotation (unreviewed entries).

Member: ribonucleoside-diphosphate reductase (EC 1.17.4.1). Genes: DES53_104128 (A0A366HME5), DES53_104129 (A0A366HPD2)
  a 2'-deoxyribonucleoside 5'-diphosphate + [thioredoxin]-disulfide + H2O = a ribonucleoside 5'-diphosphate + [thioredoxin]-dithiol [RHEA:23252]
